Organism: Kribbella solani. Proteins placed by automatic annotation (unreviewed entries).

Member: glutathione gamma-glutamate hydrolase (EC 3.4.19.13); gamma-glutamyltransferase (EC 2.3.2.2). Genes: HDA44_000455 (A0A841DDH7)
  an S-substituted glutathione + H2O = an S-substituted L-cysteinylglycine + L-glutamate [RHEA:59468]
  glutathione + H2O = L-cysteinylglycine + L-glutamate [RHEA:28807]
  an N-terminal (5-L-glutamyl)-[peptide] + an alpha-amino acid = 5-L-glutamyl amino acid + an N-terminal L-alpha-aminoacyl-[peptide] [RHEA:23904]

Pathway: glutathione metabolism (sulfur metabolism) in Kribbella solani.
